AGORA2 Streptococcus infantarius subsp infantarius CJ18: Glycerophospholipid metabolism
Organism: Streptococcus infantarius subsp infantarius CJ18
130 reactions and 33 genes.

reaction | equation | compartment | EC | gene rule | PMID
Alkyl Acylglycerol Phosphoethanolamine Transferase | 1-alkyl 2-acylglycerol + CDP-ethanolamine(1-) + proton → 1-alkyl 2-acylglycerol 3-phosphoethanolamine + CMP + Water | cytosol | - | mraY or SINF_RS02225 | -
14-methyl-hexa-decanoyl-ACP[acyl-carrier-protein] transferase | 14-methyl-hexa-decanoyl-ACP + Coenzyme A ⇌ acyl carrier protein + fa12coa,Anteiso-C17:0 CoA Anteisoheptadecanoyl-CoA | cytosol | 2.3.1.180 | SINF_RS01915 or WP_014334324.1 | -
2-methylbutanoyl-CoA[acyl-carrier-protein] transferase | 2-methylbutanoyl-CoA(4-) + acyl carrier protein ⇌ 2-methylbutanoyl-ACP,2-methylbutyryl-ACP + Coenzyme A | cytosol | 2.3.1.180 | SINF_RS01915 or WP_014334324.1 | -
12-methyl-tetra-decanoyl-ACP[acyl-carrier-protein] transferase | 12-methyl-tetra-decanoyl-ACP + Coenzyme A ⇌ acyl carrier protein + fa4coa,Anteiso-C15:0 CoA Anteisopentadecanoyl-CoA | cytosol | 2.3.1.180 | SINF_RS01915 or WP_014334324.1 | -
2-methylpropionyl-CoA[acyl-carrier-protein] transferase | acyl carrier protein + isobutyryl-CoA(4-) ⇌ 2-methylpropionyl-ACP,isobutyryl-ACP + Coenzyme A | cytosol | 2.3.1.180 | SINF_RS01915 or WP_014334324.1 | -
14-methyl-pentadecanoyl-ACP[acyl-carrier-protein] transferase | 14-methyl-pentadecanoyl-ACP + Coenzyme A ⇌ acyl carrier protein + fa6coa,Iso-C16:0 CoA Isohexadecanoyl-CoA | cytosol | 2.3.1.180 | SINF_RS01915 or WP_014334324.1 | -
15-methyl-hexa-decanoyl-ACP[acyl-carrier-protein] transferase | 15-methyl-hexa-decanoyl-ACP + Coenzyme A ⇌ acyl carrier protein + fa11coa, Iso-C17:0 CoA Isoheptadecanoyl-CoA | cytosol | 2.3.1.180 | SINF_RS01915 or WP_014334324.1 | -
13-methyl-tetra-decanoyl-ACP[acyl-carrier-protein] transferase | 13-methyl-tetra-decanoyl-ACP + Coenzyme A ⇌ acyl carrier protein + fa3coa,Iso-C15:0 CoA Isopentadecanoyl-CoA | cytosol | 2.3.1.180 | WP_014334324.1 or SINF_RS01915 | -
12-methyl-tridecanoyl-ACP[acyl-carrier-protein] transferase | 12-methyl-tridecanoyl-ACP + Coenzyme A ⇌ acyl carrier protein + fa1coa,Iso-C14:0 CoA Isotetradecanoyl-CoA | cytosol | 2.3.1.180 | SINF_RS01915 or WP_014334324.1 | -
3-methylbutanoyl-CoA[acyl-carrier-protein] transferase | acyl carrier protein + Isovaleryl-CoA ⇌ 3-methylbutanoyl-ACP,isovaleryl-ACP + Coenzyme A | cytosol | 2.3.1.180 | SINF_RS01915 or WP_014334324.1 | -
Malonyl CoAacyl carrier protein S malonyltransferase | acyl carrier protein + Malonyl-CoA → Coenzyme A + Malonyl-[acyl-carrier protein] | cytosol | - | WP_014334324.1 or SINF_RS01915 | -
hexadecanoyl-ACP[acyl-carrier-protein] transferase | Coenzyme A + Palmitoyl-ACP (n-C16:0ACP) ⇌ acyl carrier protein + Palmitoyl-CoA (n-C16:0CoA) | cytosol | 2.3.1.180 | SINF_RS01915 or WP_014334324.1 | -
stearyl-ACP[acyl-carrier-protein] transferase | Coenzyme A + Octadecanoyl-ACP (n-C18:0ACP) ⇌ acyl carrier protein + Stearoyl-CoA (n-C18:0CoA) | cytosol | 2.3.1.180 | SINF_RS01915 or WP_014334324.1 | -
tetradecanoyl-ACP[acyl-carrier-protein] transferase | Coenzyme A + Myristoyl-ACP (n-C14:0ACP) ⇌ acyl carrier protein + Tetradecanoyl-CoA (n-C14:0CoA) | cytosol | 2.3.1.180 | SINF_RS01915 or WP_014334324.1 | -
myristoyl-1-acylglycerol-3-phosphate O-acyltransferase | 1-tetradecanoyl-sn-glycerol 3-phosphate + Tetradecanoyl-CoA (n-C14:0CoA) → Coenzyme A + 1,2-ditetradecanoyl-sn-glycerol 3-phosphate | cytosol | 2.3.1.51 | SINF_RS03070 or I6H76_RS02780 | -
CDP-diacylglycerol synthetase (n-C14:0) | CTP + proton + 1,2-ditetradecanoyl-sn-glycerol 3-phosphate → CDP-1,2-ditetradecanoylglycerol + Diphosphate | cytosol | 2.7.7.41 | SINF_RS01170 or WP_014334265.1 | -
Phosphatidylglycerol synthase (n-C14:0) | CDP-1,2-ditetradecanoylglycerol + Glycerol 3-phosphate → CMP + proton + Phosphatidylglycerophosphate (ditetradecanoyl, n-C14:0) | cytosol | 2.7.8.5 | pgsA or SINF_RS09970 | -
phosphatidylglycerol phosphate phosphatase (n-C14:0) | Water + Phosphatidylglycerophosphate (ditetradecanoyl, n-C14:0) → Phosphatidylglycerol (ditetradecanoyl, n-C14:0) + hydrogenphosphate | cytosol | 3.1.3.27 | SINF_RS08545 | -
myristoyl-cardiolipin synthase | 2 Phosphatidylglycerol (ditetradecanoyl, n-C14:0) ⇌ cardiolipin (tetratetradecanoyl, n-C14:0) + Glycerol | cytosol | 2.7.8.- | SINF_RS05130 | -
palmitoyl-cardiolipin synthase | 2 Phosphatidylglycerol (dihexadecanoyl, n-C16:0) ⇌ cardiolipin (tetrahexadecanoyl, n-C16:0) + Glycerol | cytosol | 2.7.8.- | SINF_RS05130 | -
stearoyl-cardiolipin synthase | 2 Phosphatidylglycerol (dioctadecanoyl, n-C18:0) ⇌ cardiolipin (tetraoctadecanoyl, n-C18:0) + Glycerol | cytosol | 2.7.8.- | SINF_RS05130 | -
anteisopentadecanoyl-cardiolipin synthase | 2 Phosphatidylglycerol (12-methyl-tetradecanoyl, anteiso-C15) ⇌ cardiolipin (12-methyl-tetradecanoyl, anteiso-C15) + Glycerol | cytosol | 2.7.8.- | SINF_RS05130 | -
anteisoheptadecanoyl-cardiolipin synthase | 2 Phosphatidylglycerol (14-methyl-hexadecanoyl, anteiso-C17) ⇌ cardiolipin (14-methyl-hexadecanoyl, anteiso-C17) + Glycerol | cytosol | 2.7.8.- | SINF_RS05130 | -
isotetradecanoyl-cardiolipin synthase | 2 Phosphatidylglycerol (12-methyltridecanoyl, iso-C14) ⇌ cardiolipin (12-methyl-tridecanoyl, iso-C14) + Glycerol | cytosol | 2.7.8.- | SINF_RS05130 | -
isopentadecanoyl-cardiolipin synthase | 2 Phosphatidylglycerol (13-methyltetradecanoyl, iso-C15) ⇌ cardiolipin (13-methyl-tetradecanoyl, iso-C15) + Glycerol | cytosol | 2.7.8.- | SINF_RS05130 | -
isohexadecanoyl-cardiolipin synthase | 2 Phosphatidylglycerol (14-methylpentadecanoyl, iso-C16) ⇌ cardiolipin (14-methyl-pentadecanoyl, iso-C16) + Glycerol | cytosol | 2.7.8.- | SINF_RS05130 | -
isoheptadecanoyl-cardiolipin synthase | 2 Phosphatidylglycerol (15-methyl-hexadecanoyl, iso-C17) ⇌ cardiolipin (15-methyl-hexadecanoyl, iso-C17) + Glycerol | cytosol | 2.7.8.- | SINF_RS05130 | -
Glycerol dehydrogenase | Glycerol + Nicotinamide adenine dinucleotide → glycerone + proton + Nicotinamide adenine dinucleotide - reduced | cytosol | 1.1.1.6 | (SINF_RS04825 or WP_014334720.1) or (WP_014334720.1 or SINF_RS04825) | -
stearoyl-1-acylglycerol-3-phosphate O-acyltransferase | 1-octadecanoyl-sn-glycerol 3-phosphate + Stearoyl-CoA (n-C18:0CoA) → Coenzyme A + 1,2-dioctadecanoyl-sn-glycerol 3-phosphate | cytosol | 2.3.1.51 | I6H76_RS02780 or SINF_RS03070 | -
CDP-diacylglycerol synthetase (n-C18:0) | CTP + proton + 1,2-dioctadecanoyl-sn-glycerol 3-phosphate → CDP-1,2-dioctadecanoylglycerol + Diphosphate | cytosol | 2.7.7.41 | SINF_RS01170 or WP_014334265.1 | -
Phosphatidylglycerol synthase (n-C18:0) | CDP-1,2-dioctadecanoylglycerol + Glycerol 3-phosphate → CMP + proton + Phosphatidylglycerophosphate (dioctadecanoyl, n-C18:0) | cytosol | 2.7.8.5 | SINF_RS09970 or pgsA | -
phosphatidylglycerol phosphate phosphatase (n-C18:0) | Water + Phosphatidylglycerophosphate (dioctadecanoyl, n-C18:0) → Phosphatidylglycerol (dioctadecanoyl, n-C18:0) + hydrogenphosphate | cytosol | 3.1.3.27 | SINF_RS08545 | -
Phosphatidylserine syntase (n-C18:0) | CDP-1,2-dioctadecanoylglycerol + L-serine → CMP + proton + phosphatidylserine (dioctadecanoyl, n-C18:0) | cytosol | 2.7.8.8 | - | -
Phosphatidylserine decarboxylase (n-C18:0) | proton + phosphatidylserine (dioctadecanoyl, n-C18:0) → Carbon dioxide + phosphatidylethanolamine (dioctadecanoyl, n-C18:0) | cytosol | 4.1.1.65 | - | -
palmitoyl-1-acylglycerol-3-phosphate O-acyltransferase | 1-hexadecanoyl-sn-glycerol 3-phosphate + Palmitoyl-CoA (n-C16:0CoA) → Coenzyme A + 1,2-dihexadecanoyl-sn-glycerol 3-phosphate | cytosol | 2.3.1.51 | SINF_RS03070 or I6H76_RS02780 | -
CDP-diacylglycerol synthetase (n-C16:0) | CTP + proton + 1,2-dihexadecanoyl-sn-glycerol 3-phosphate → CDP-1,2-dihexadecanoylglycerol + Diphosphate | cytosol | 2.7.7.41 | SINF_RS01170 or WP_014334265.1 | -
Phosphatidylglycerol synthase (n-C16:0) | CDP-1,2-dihexadecanoylglycerol + Glycerol 3-phosphate → CMP + proton + Phosphatidylglycerophosphate (dihexadecanoyl, n-C16:0) | cytosol | 2.7.8.5 | pgsA or SINF_RS09970 | -
phosphatidylglycerol phosphate phosphatase (n-C16:0) | Water + Phosphatidylglycerophosphate (dihexadecanoyl, n-C16:0) → Phosphatidylglycerol (dihexadecanoyl, n-C16:0) + hydrogenphosphate | cytosol | 3.1.3.27 | SINF_RS08545 | -
isotetradecanoyl-1-acylglycerol-3-phosphate O-acyltransferase | 1-isotetradecanoyl-sn-glycerol 3-phosphate (12-methyl-tridecanoyl, iso-C14) + fa1coa,Iso-C14:0 CoA Isotetradecanoyl-CoA → Coenzyme A + proton + 1,2-diisotetradecanoyl-sn-glycerol 3-phosphate (12-methyl-tridecanoyl, iso-C14) | cytosol | 2.3.1.51 | SINF_RS03070 or I6H76_RS02780 | -
isotetradecanoyl-phosphatidate cytidylyltransferase | CTP + proton + 1,2-diisotetradecanoyl-sn-glycerol 3-phosphate (12-methyl-tridecanoyl, iso-C14) → CDP-1,2-diisotetradecanoylglycerol (12-methyl-tridecanoyl, iso-C14) + Diphosphate | cytosol | 2.7.7.41 | WP_014334265.1 or SINF_RS01170 | -
isotetradecanoyl-CDPdiacylglycerolsn-glycerol-3-phosphate 3-phosphatidyltransferase | CDP-1,2-diisotetradecanoylglycerol (12-methyl-tridecanoyl, iso-C14) + Glycerol 3-phosphate → CMP + proton + Phosphatidylglycerophosphate (12-methyltridecanoyl, iso-C14) | cytosol | 2.7.8.5 | pgsA or SINF_RS09970 | -
isotetradecanoyl-Phosphatidylglycerophosphate phosphohydrolase | Water + Phosphatidylglycerophosphate (12-methyltridecanoyl, iso-C14) → Phosphatidylglycerol (12-methyltridecanoyl, iso-C14) + hydrogenphosphate | cytosol | 3.1.3.27 | SINF_RS08545 | -
isotetradecanoyl-glycerol-3-phosphate O-acyltransferase | Glycerol 3-phosphate + proton + fa1coa,Iso-C14:0 CoA Isotetradecanoyl-CoA → 1-isotetradecanoyl-sn-glycerol 3-phosphate (12-methyl-tridecanoyl, iso-C14) + Coenzyme A | cytosol | 2.3.1.15 | WP_014334601.1 or (SINF_RS04040 and unknown gene) | -
isopentadecanoyl-1-acylglycerol-3-phosphate O-acyltransferase | 1-isopentadecanoyl-sn-glycerol 3-phosphate (13-methyl-tetradecanoyl, iso-C15) + fa3coa,Iso-C15:0 CoA Isopentadecanoyl-CoA → Coenzyme A + proton + 1,2-diisopentadecanoyl-sn-glycerol 3-phosphate (13-methyl-tetradecanoyl, iso-C15) | cytosol | 2.3.1.51 | I6H76_RS02780 or SINF_RS03070 | -
isopentadecanoyl-phosphatidate cytidylyltransferase | CTP + proton + 1,2-diisopentadecanoyl-sn-glycerol 3-phosphate (13-methyl-tetradecanoyl, iso-C15) → CDP-1,2-diisopentadecanoylglycerol (13-methyl-tetradecanoyl, iso-C15) + Diphosphate | cytosol | 2.7.7.41 | WP_014334265.1 or SINF_RS01170 | -
isopentadecanoyl-CDPdiacylglycerolsn-glycerol-3-phosphate 3-phosphatidyltransferase | CDP-1,2-diisopentadecanoylglycerol (13-methyl-tetradecanoyl, iso-C15) + Glycerol 3-phosphate → CMP + proton + Phosphatidylglycerophosphate (13-methyltetradecanoyl, iso-C15) | cytosol | 2.7.8.5 | SINF_RS09970 or pgsA | -
isopentadecanoyl-Phosphatidylglycerophosphate phosphohydrolase | Water + Phosphatidylglycerophosphate (13-methyltetradecanoyl, iso-C15) → Phosphatidylglycerol (13-methyltetradecanoyl, iso-C15) + hydrogenphosphate | cytosol | 3.1.3.27 | SINF_RS08545 | -
isopentadecanoyl-glycerol-3-phosphate O-acyltransferase | Glycerol 3-phosphate + proton + fa3coa,Iso-C15:0 CoA Isopentadecanoyl-CoA → 1-isopentadecanoyl-sn-glycerol 3-phosphate (13-methyl-tetradecanoyl, iso-C15) + Coenzyme A | cytosol | 2.3.1.15 | WP_014334601.1 or (SINF_RS04040 and unknown gene) | -
isoheptadecanoyl-1-acylglycerol-3-phosphate O-acyltransferase | 1-isoheptadecanoyl-sn-glycerol 3-phosphate (15-methyl-hexadecanoyl, iso-C17) + fa11coa, Iso-C17:0 CoA Isoheptadecanoyl-CoA → Coenzyme A + 1,2-diisoheptadecanoyl-sn-glycerol 3-phosphate (15-methyl-hexadecanoyl, iso-C17) | cytosol | 2.3.1.51 | SINF_RS03070 or I6H76_RS02780 | -
isoheptadecanoyl-phosphatidate cytidylyltransferase | CTP + proton + 1,2-diisoheptadecanoyl-sn-glycerol 3-phosphate (15-methyl-hexadecanoyl, iso-C17) → CDP-1,2-diisoheptadecanoylglycerol (15-methyl-hexadecanoyl, iso-C17) + Diphosphate | cytosol | 2.7.7.41 | WP_014334265.1 or SINF_RS01170 | -
isoheptadecanoyl-CDPdiacylglycerolsn-glycerol-3-phosphate 3-phosphatidyltransferase | CDP-1,2-diisoheptadecanoylglycerol (15-methyl-hexadecanoyl, iso-C17) + Glycerol 3-phosphate → CMP + proton + Phosphatidylglycerophosphate (15-methyl-hexadecanoyl, iso-C17) | cytosol | 2.7.8.5 | SINF_RS09970 or pgsA | -
isoheptadecanoyl-Phosphatidylglycerophosphate phosphohydrolase | Water + Phosphatidylglycerophosphate (15-methyl-hexadecanoyl, iso-C17) → Phosphatidylglycerol (15-methyl-hexadecanoyl, iso-C17) + hydrogenphosphate | cytosol | 3.1.3.27 | SINF_RS08545 | -
isoheptadecanoyl-CDPdiacylglycerol-serine O-phosphatidyltransferase | CDP-1,2-diisoheptadecanoylglycerol (15-methyl-hexadecanoyl, iso-C17) + L-serine → CMP + proton + Phosphatidylserine (15-methyl-hexadecanoyl, iso-C17) | cytosol | 2.7.8.8 | - | -
isoheptadecanoyl-phosphatidylserine decarboxylase | proton + Phosphatidylserine (15-methyl-hexadecanoyl, iso-C17) → Carbon dioxide + Phosphatidylethanolamine (15-methyl-hexadecanoyl, iso-C17) | cytosol | 4.1.1.65 | - | -
isoheptadecanoyl-phosphatidic acid phosphatase | Water + 1,2-diisoheptadecanoyl-sn-glycerol 3-phosphate (15-methyl-hexadecanoyl, iso-C17) → 1,2-Diisoheptadecanoyl-sn-glycerol + hydrogenphosphate | cytosol | 3.1.3.4 | - | -
isoheptadecanoyl-Diacylglycerol kinase | 1,2-Diisoheptadecanoyl-sn-glycerol + ATP → ADP + proton + 1,2-diisoheptadecanoyl-sn-glycerol 3-phosphate (15-methyl-hexadecanoyl, iso-C17) | cytosol | 2.7.1.107 | SINF_RS07505 or WP_014334155.1 or I6H76_RS02445 | -
isoheptadecanoyl-glycerol-3-phosphate O-acyltransferase | Glycerol 3-phosphate + fa11coa, Iso-C17:0 CoA Isoheptadecanoyl-CoA → 1-isoheptadecanoyl-sn-glycerol 3-phosphate (15-methyl-hexadecanoyl, iso-C17) + Coenzyme A | cytosol | 2.3.1.15 | WP_014334601.1 or (unknown gene and SINF_RS04040) | -
isohexadecanoyl-1-acylglycerol-3-phosphate O-acyltransferase | 1-isohexadecanoyl-sn-glycerol 3-phosphate (14-methyl-pentadecanoyl, iso-C16) + fa6coa,Iso-C16:0 CoA Isohexadecanoyl-CoA → Coenzyme A + proton + 1,2-diisohexadecanoyl-sn-glycerol 3-phosphate (14-methyl-pentadecanoyl, iso-C16) | cytosol | 2.3.1.51 | I6H76_RS02780 or SINF_RS03070 | -
isohexadecanoyl-phosphatidate cytidylyltransferase | CTP + proton + 1,2-diisohexadecanoyl-sn-glycerol 3-phosphate (14-methyl-pentadecanoyl, iso-C16) → CDP-1,2-diisohexadecanoylglycerol (14-methyl-pentadecanoyl, iso-C16) + Diphosphate | cytosol | 2.7.7.41 | WP_014334265.1 or SINF_RS01170 | -
isohexadecanoyl-CDPdiacylglycerolsn-glycerol-3-phosphate 3-phosphatidyltransferase | CDP-1,2-diisohexadecanoylglycerol (14-methyl-pentadecanoyl, iso-C16) + Glycerol 3-phosphate → CMP + proton + Phosphatidylglycerophosphate (14-methylpentadecanoyl, iso-C16) | cytosol | 2.7.8.5 | SINF_RS09970 or pgsA | -
isohexadecanoyl-Phosphatidylglycerophosphate phosphohydrolase | Water + Phosphatidylglycerophosphate (14-methylpentadecanoyl, iso-C16) → Phosphatidylglycerol (14-methylpentadecanoyl, iso-C16) + hydrogenphosphate | cytosol | 3.1.3.27 | SINF_RS08545 | -
isohexadecanoyl-glycerol-3-phosphate O-acyltransferase | Glycerol 3-phosphate + proton + fa6coa,Iso-C16:0 CoA Isohexadecanoyl-CoA → 1-isohexadecanoyl-sn-glycerol 3-phosphate (14-methyl-pentadecanoyl, iso-C16) + Coenzyme A | cytosol | 2.3.1.15 | WP_014334601.1 or (SINF_RS04040 and unknown gene) | -
anteisopentadecanoyl-1-acylglycerol-3-phosphate O-acyltransferase | 1-anteisopentadecanoyl-sn-glycerol 3-phosphate (12-methyl-tetradecanoyl, anteiso-C15) + fa4coa,Anteiso-C15:0 CoA Anteisopentadecanoyl-CoA → Coenzyme A + proton + 1,2-dianteisopentadecanoyl-sn-glycerol 3-phosphate (12-methyl-tetradecanoyl, anteiso-C15) | cytosol | 2.3.1.51 | SINF_RS03070 or I6H76_RS02780 | -
anteisopentadecanoyl-phosphatidate cytidylyltransferase | CTP + proton + 1,2-dianteisopentadecanoyl-sn-glycerol 3-phosphate (12-methyl-tetradecanoyl, anteiso-C15) → CDP-1,2-dianteisopentadecanoylglycerol (12-methyl-tetradecanoyl, anteiso-C15) + Diphosphate | cytosol | 2.7.7.41 | SINF_RS01170 or WP_014334265.1 | -
anteisopentadecanoyl-CDPdiacylglycerolsn-glycerol-3-phosphate 3-phosphatidyltransferase | CDP-1,2-dianteisopentadecanoylglycerol (12-methyl-tetradecanoyl, anteiso-C15) + Glycerol 3-phosphate → CMP + proton + Phosphatidylglycerophosphate (12-methyl-tetradecanoyl, anteiso-C15) | cytosol | 2.7.8.5 | pgsA or SINF_RS09970 | -
anteisopentadecanoyl-Phosphatidylglycerophosphate phosphohydrolase | Water + Phosphatidylglycerophosphate (12-methyl-tetradecanoyl, anteiso-C15) → Phosphatidylglycerol (12-methyl-tetradecanoyl, anteiso-C15) + hydrogenphosphate | cytosol | 3.1.3.27 | SINF_RS08545 | -
anteisopentadecanoyl-glycerol-3-phosphate O-acyltransferase | fa4coa,Anteiso-C15:0 CoA Anteisopentadecanoyl-CoA + Glycerol 3-phosphate + proton → 1-anteisopentadecanoyl-sn-glycerol 3-phosphate (12-methyl-tetradecanoyl, anteiso-C15) + Coenzyme A | cytosol | 2.3.1.15 | WP_014334601.1 or (unknown gene and SINF_RS04040) | -
anteisoheptadecanoyl-1-acylglycerol-3-phosphate O-acyltransferase | 1-anteisoheptadecanoyl-sn-glycerol 3-phosphate (14-methyl-hexadecanoyl, anteiso-C17) + fa12coa,Anteiso-C17:0 CoA Anteisoheptadecanoyl-CoA → Coenzyme A + 1,2-dianteisoheptadecanoyl-sn-glycerol 3-phosphate (14-methyl-hexadecanoyl, anteiso-C17) | cytosol | 2.3.1.51 | I6H76_RS02780 or SINF_RS03070 | -
anteisoheptadecanoyl-phosphatidate cytidylyltransferase | CTP + proton + 1,2-dianteisoheptadecanoyl-sn-glycerol 3-phosphate (14-methyl-hexadecanoyl, anteiso-C17) → CDP-1,2-dianteisoheptadecanoylglycerol (14-methyl-hexadecanoyl, anteiso-C17) + Diphosphate | cytosol | 2.7.7.41 | WP_014334265.1 or SINF_RS01170 | -
anteisoheptadecanoyl-CDPdiacylglycerolsn-glycerol-3-phosphate 3-phosphatidyltransferase | CDP-1,2-dianteisoheptadecanoylglycerol (14-methyl-hexadecanoyl, anteiso-C17) + Glycerol 3-phosphate → CMP + proton + Phosphatidylglycerophosphate (14-methyl-hexadecanoyl, anteiso-C17) | cytosol | 2.7.8.5 | pgsA or SINF_RS09970 | -
anteisoheptadecanoyl-Phosphatidylglycerophosphate phosphohydrolase | Water + Phosphatidylglycerophosphate (14-methyl-hexadecanoyl, anteiso-C17) → Phosphatidylglycerol (14-methyl-hexadecanoyl, anteiso-C17) + hydrogenphosphate | cytosol | 3.1.3.27 | SINF_RS08545 | -
anteisoheptadecanoyl-CDPdiacylglycerol-serine O-phosphatidyltransferase | CDP-1,2-dianteisoheptadecanoylglycerol (14-methyl-hexadecanoyl, anteiso-C17) + L-serine → CMP + proton + Phosphatidylserine (14-methyl-hexadecanoyl, anteiso-C17) | cytosol | 2.7.8.8 | - | -
anteisoheptadecanoyl-phosphatidylserine decarboxylase | proton + Phosphatidylserine (14-methyl-hexadecanoyl, anteiso-C17) → Carbon dioxide + Phosphatidylethanolamine (14-methyl-hexadecanoyl, anteiso-C17) | cytosol | 4.1.1.65 | - | -
anteisoheptadecanoyl-phosphatidic acid phosphatase | Water + 1,2-dianteisoheptadecanoyl-sn-glycerol 3-phosphate (14-methyl-hexadecanoyl, anteiso-C17) → 1,2-Dianteisoheptadecanoyl-sn-glycerol + hydrogenphosphate | cytosol | 3.1.3.4 | - | -
anteisoheptadecanoyl-UDP-glucosyltransferase (monoglucosyl) | 1,2-Dianteisoheptadecanoyl-sn-glycerol + UDPglucose ⇌ proton + Monoglucosyl-1,2 dianteisoheptadecanoylglycerol + UDP | cytosol | - | - | -
anteisoheptadecanoyl-UDP-glucosyltransferase (diglucosyl) | Monoglucosyl-1,2 dianteisoheptadecanoylglycerol + UDPglucose ⇌ Diglucosyl-1,2 dianteisoheptadecanoylglycerol + proton + UDP | cytosol | - | - | -
anteisoheptadecanoyl-Diacylglycerol kinase | 1,2-Dianteisoheptadecanoyl-sn-glycerol + ATP → ADP + proton + 1,2-dianteisoheptadecanoyl-sn-glycerol 3-phosphate (14-methyl-hexadecanoyl, anteiso-C17) | cytosol | 2.7.1.107 | SINF_RS07505 or WP_014334155.1 or I6H76_RS02445 | -
anteisoheptadecanoyl-glycerol-3-phosphate O-acyltransferase | fa12coa,Anteiso-C17:0 CoA Anteisoheptadecanoyl-CoA + Glycerol 3-phosphate → 1-anteisoheptadecanoyl-sn-glycerol 3-phosphate (14-methyl-hexadecanoyl, anteiso-C17) + Coenzyme A | cytosol | 2.3.1.15 | WP_014334601.1 or (unknown gene and SINF_RS04040) | -
apolipoprotein N acyl transferase | Acetyl-CoA + Water + 2,3,4,5-Tetrahydrodipicolinate ⇌ N Acetyl L 2 amino 6 oxopimelate + Coenzyme A | cytosol | 2.3.1.- | 1069533.5.22.peg | -
CTP:D-fructose-6-phosphate 1-phosphotransferase | CTP + D-Fructose 6-phosphate ⇌ CDP + D-Fructose 1,6-bisphosphate + proton | cytosol | - | SINF_RS02525 | -
diacylglycerol kinase (n-C12:0) | 1,2-Diacyl-sn-glycerol (didodecanoyl, n-C12:0) + ATP → ADP + proton + 1,2-didodecanoyl-sn-glycerol 3-phosphate | cytosol | 2.7.1.107 | I6H76_RS02445 or SINF_RS07505 or WP_014334155.1 | -
CDP-diacylglycerol synthetase (n-C12:0) | CTP + proton + 1,2-didodecanoyl-sn-glycerol 3-phosphate → CDP-1,2-didodecanoylglycerol + Diphosphate | cytosol | 2.7.7.41 | WP_014334265.1 or SINF_RS01170 | -
Phosphatidylglycerol synthase (n-C12:0) | CDP-1,2-didodecanoylglycerol + Glycerol 3-phosphate → CMP + proton + Phosphatidylglycerophosphate (didodecanoyl, n-C12:0) | cytosol | 2.7.8.5 | pgsA or SINF_RS09970 | -
phosphatidylglycerol phosphate phosphatase (n-C14:0) | Water + Phosphatidylglycerophosphate (didodecanoyl, n-C12:0) → Phosphatidylglycerol (didodecanoyl, n-C12:0) + hydrogenphosphate | cytosol | 3.1.3.27 | SINF_RS08545 | -
diacylglycerol kinase (n-C14:0) | 1,2-Diacyl-sn-glycerol (ditetradecanoyl, n-C14:0) + ATP → ADP + proton + 1,2-ditetradecanoyl-sn-glycerol 3-phosphate | cytosol | 2.7.1.107 | WP_014334155.1 or SINF_RS07505 or I6H76_RS02445 | -
diacylglycerol kinase (n-C14:1) | 1,2-Diacyl-sn-glycerol (ditetradec-7-enoyl, n-C14:1) + ATP → ADP + proton + 1,2-ditetradec-7-enoyl-sn-glycerol 3-phosphate | cytosol | 2.7.1.107 | WP_014334155.1 or SINF_RS07505 or I6H76_RS02445 | -
CDP-diacylglycerol synthetase (n-C14:1) | CTP + proton + 1,2-ditetradec-7-enoyl-sn-glycerol 3-phosphate → CDP-1,2-ditetradec-7-enoylglycerol + Diphosphate | cytosol | 2.7.7.41 | SINF_RS01170 or WP_014334265.1 | -
Phosphatidylglycerol synthase (n-C14:1) | CDP-1,2-ditetradec-7-enoylglycerol + Glycerol 3-phosphate → CMP + proton + Phosphatidylglycerophosphate (ditetradec-7-enoyl, n-C14:1) | cytosol | 2.7.8.5 | SINF_RS09970 or pgsA | -
phosphatidylglycerol phosphate phosphatase (n-C14:1) | Water + Phosphatidylglycerophosphate (ditetradec-7-enoyl, n-C14:1) → Phosphatidylglycerol (ditetradec-7-enoyl, n-C14:1) + hydrogenphosphate | cytosol | 3.1.3.27 | SINF_RS08545 | -
diacylglycerol kinase (n-C16:0) | 1,2-Diacyl-sn-glycerol (dihexadecanoyl, n-C16:0) + ATP → ADP + proton + 1,2-dihexadecanoyl-sn-glycerol 3-phosphate | cytosol | 2.7.1.107 | I6H76_RS02445 or WP_014334155.1 or SINF_RS07505 | -
diacylglycerol kinase (n-C16:1) | 1,2-Diacyl-sn-glycerol (dihexadec-9-enoyl, n-C16:1) + ATP → ADP + proton + 1,2-dihexadec-9-enoyl-sn-glycerol 3-phosphate | cytosol | 2.7.1.107 | I6H76_RS02445 or WP_014334155.1 or SINF_RS07505 | -
CDP-diacylglycerol synthetase (n-C16:1) | CTP + proton + 1,2-dihexadec-9-enoyl-sn-glycerol 3-phosphate → CDP-1,2-dihexadec-9-enoylglycerol + Diphosphate | cytosol | 2.7.7.41 | SINF_RS01170 or WP_014334265.1 | -
Phosphatidylglycerol synthase (n-C16:1) | CDP-1,2-dihexadec-9-enoylglycerol + Glycerol 3-phosphate → CMP + proton + Phosphatidylglycerophosphate (dihexadec-9-enoyl, n-C16:1) | cytosol | 2.7.8.5 | SINF_RS09970 or pgsA | -
phosphatidylglycerol phosphate phosphatase (n-C16:1) | Water + Phosphatidylglycerophosphate (dihexadec-9-enoyl, n-C16:1) → Phosphatidylglycerol (dihexadec-9-enoyl, n-C16:1) + hydrogenphosphate | cytosol | 3.1.3.27 | SINF_RS08545 | -
diacylglycerol kinase (n-C18:0) | 1,2-Diacyl-sn-glycerol (dioctadecanoyl, n-C18:0) + ATP → ADP + proton + 1,2-dioctadecanoyl-sn-glycerol 3-phosphate | cytosol | 2.7.1.107 | I6H76_RS02445 or WP_014334155.1 or SINF_RS07505 | -
diacylglycerol kinase (n-C18:1) | 1,2-Diacyl-sn-glycerol (dioctadec-11-enoyl, n-C18:1) + ATP → ADP + proton + 1,2-dioctadec-11-enoyl-sn-glycerol 3-phosphate | cytosol | 2.7.1.107 | SINF_RS07505 or WP_014334155.1 or I6H76_RS02445 | -
CDP-diacylglycerol synthetase (n-C18:1) | CTP + proton + 1,2-dioctadec-11-enoyl-sn-glycerol 3-phosphate → CDP-1,2-dioctadec-11-enoylglycerol + Diphosphate | cytosol | 2.7.7.41 | WP_014334265.1 or SINF_RS01170 | -
Phosphatidylglycerol synthase (n-C18:1) | CDP-1,2-dioctadec-11-enoylglycerol + Glycerol 3-phosphate → CMP + proton + Phosphatidylglycerophosphate (dioctadec-11-enoyl, n-C18:1) | cytosol | 2.7.8.5 | pgsA or SINF_RS09970 | -
phosphatidylglycerol phosphate phosphatase (n-C18:1) | Water + Phosphatidylglycerophosphate (dioctadec-11-enoyl, n-C18:1) → Phosphatidylglycerol (dioctadec-11-enoyl, n-C18:1) + hydrogenphosphate | cytosol | 3.1.3.27 | SINF_RS08545 | -
Glycerophosphodiester Phosphodiesterase (Glycerophosphocholine) | sn-Glycero-3-phosphocholine + Water → Choline + Glycerol 3-phosphate + proton | cytosol | 3.1.4.2, 3.1.4.46 | WP_014335238.1 or SINF_RS08295 | -
Choline dehydrogenase (NADP) | Choline + Nicotinamide adenine dinucleotide phosphate ⇌ betaine aldehyde + proton + Nicotinamide adenine dinucleotide phosphate - reduced | cytosol | - | SINF_RS01220 | -
Choline Kinase | ATP + Choline → ADP + choline phosphate(1-) + proton | cytosol | 2.7.1.32 | SINF_RS05810 or WP_014334855.1 | -
glycerol-3-phosphate acyltransferase (C12:0) | Dodecanoyl-ACP (n-C12:0ACP) + Glycerol 3-phosphate → 1-acyl-sn-glycerol 3-phosphate(2-) + acyl carrier protein | cytosol | 2.3.1.15 | WP_014334601.1 or (SINF_RS04040 and unknown gene) | -
1-tetradecanoyl-sn-glycerol 3-phosphate O-acyltransferase (n-C12:0) | 1-acyl-sn-glycerol 3-phosphate(2-) + Dodecanoyl-ACP (n-C12:0ACP) → acyl carrier protein + 1,2-didodecanoyl-sn-glycerol 3-phosphate | cytosol | 2.3.1.51 | SINF_RS03070 or I6H76_RS02780 | -
glycerol-3-phosphate acyltransferase (C14:0) | Glycerol 3-phosphate + Myristoyl-ACP (n-C14:0ACP) → 1-tetradecanoyl-sn-glycerol 3-phosphate + acyl carrier protein | cytosol | 2.3.1.15 | WP_014334601.1 or (unknown gene and SINF_RS04040) | -
1-tetradecanoyl-sn-glycerol 3-phosphate O-acyltransferase (n-C14:0) | 1-tetradecanoyl-sn-glycerol 3-phosphate + Myristoyl-ACP (n-C14:0ACP) → acyl carrier protein + 1,2-ditetradecanoyl-sn-glycerol 3-phosphate | cytosol | 2.3.1.51 | SINF_RS03070 or I6H76_RS02780 | -
glycerol-3-phosphate acyltransferase (C14:1) | Glycerol 3-phosphate + cis-tetradec-7-enoyl-[acyl-carrier protein] (n-C14:1) → 1-tetradec-7-enoyl-sn-glycerol 3-phosphate + acyl carrier protein | cytosol | 2.3.1.15 | WP_014334601.1 or (unknown gene and SINF_RS04040) | -
1-tetradec-7-enoyl-sn-glycerol 3-phosphate O-acyltransferase (n-C14:1) | 1-tetradec-7-enoyl-sn-glycerol 3-phosphate + cis-tetradec-7-enoyl-[acyl-carrier protein] (n-C14:1) → acyl carrier protein + 1,2-ditetradec-7-enoyl-sn-glycerol 3-phosphate | cytosol | 2.3.1.51 | SINF_RS03070 or I6H76_RS02780 | -
glycerol-3-phosphate acyltransferase (C16:0) | Glycerol 3-phosphate + Palmitoyl-ACP (n-C16:0ACP) → 1-hexadecanoyl-sn-glycerol 3-phosphate + acyl carrier protein | cytosol | 2.3.1.15 | WP_014334601.1 or (unknown gene and SINF_RS04040) | -
1-hexadecanoyl-sn-glycerol 3-phosphate O-acyltransferase (n-C16:0) | 1-hexadecanoyl-sn-glycerol 3-phosphate + Palmitoyl-ACP (n-C16:0ACP) → acyl carrier protein + 1,2-dihexadecanoyl-sn-glycerol 3-phosphate | cytosol | 2.3.1.51 | SINF_RS03070 or I6H76_RS02780 | -
glycerol-3-phosphate acyltransferase (C16:1) | Glycerol 3-phosphate + cis-hexadec-9-enoyl-[acyl-carrier protein] (n-C16:1) → 1-hexadec-9-enoyl-sn-glycerol 3-phosphate + acyl carrier protein | cytosol | 2.3.1.15 | WP_014334601.1 or (unknown gene and SINF_RS04040) | -
1-hexadec-7-enoyl-sn-glycerol 3-phosphate O-acyltransferase (n-C16:1) | 1-hexadec-9-enoyl-sn-glycerol 3-phosphate + cis-hexadec-9-enoyl-[acyl-carrier protein] (n-C16:1) → acyl carrier protein + 1,2-dihexadec-9-enoyl-sn-glycerol 3-phosphate | cytosol | 2.3.1.51 | I6H76_RS02780 or SINF_RS03070 | -
glycerol-3-phosphate acyltransferase (C18:0) | Glycerol 3-phosphate + Octadecanoyl-ACP (n-C18:0ACP) → 1-octadecanoyl-sn-glycerol 3-phosphate + acyl carrier protein | cytosol | 2.3.1.15 | WP_014334601.1 or (SINF_RS04040 and unknown gene) | -
1-octadecanoyl-sn-glycerol 3-phosphate O-acyltransferase (n-C18:0) | 1-octadecanoyl-sn-glycerol 3-phosphate + Octadecanoyl-ACP (n-C18:0ACP) → acyl carrier protein + 1,2-dioctadecanoyl-sn-glycerol 3-phosphate | cytosol | 2.3.1.51 | SINF_RS03070 or I6H76_RS02780 | -
glycerol-3-phosphate acyltransferase (C18:1) | Glycerol 3-phosphate + cis-octadec-11-enoyl-[acyl-carrier protein] (n-C18:1) → 1-octadec-11-enoyl-sn-glycerol 3-phosphate + acyl carrier protein | cytosol | 2.3.1.15 | WP_014334601.1 or (SINF_RS04040 and unknown gene) | -
1-octadec-7-enoyl-sn-glycerol 3-phosphate O-acyltransferase (n-C18:1) | 1-octadec-11-enoyl-sn-glycerol 3-phosphate + cis-octadec-11-enoyl-[acyl-carrier protein] (n-C18:1) → acyl carrier protein + 1,2-dioctadec-11-enoyl-sn-glycerol 3-phosphate | cytosol | 2.3.1.51 | SINF_RS03070 or I6H76_RS02780 | -
glycerol-3-phosphate cytidylyltransferase | CTP + Glycerol 3-phosphate + proton → CDPglycerol + Diphosphate | cytosol | 2.7.7.39 | - | -
Glycerol-3-Phosphate Dehydrogenase (NAD) | Glycerol 3-phosphate + Nicotinamide adenine dinucleotide ⇌ Dihydroxyacetone phosphate + proton + Nicotinamide adenine dinucleotide - reduced | cytosol | 1.1.1.94 | SINF_RS09450 or SINF_RS09450 | -
Alkaline Phosphatase | Dihydroxyacetone phosphate + Water → glycerone + hydrogenphosphate | cytosol | 3.1.3.1 | WP_014334919.1 | -
Acyl-CoA:glycerone-phosphate O-acyltransferase | Acyl coenzyme A + Dihydroxyacetone phosphate ⇌ 1-acylglycerone 3-phosphate(2-) + Coenzyme A + proton | cytosol | - | metA or SINF_RS03545 | -
glycerol-3-phosphate dehydrogenase (NADP) | Glycerol 3-phosphate + Nicotinamide adenine dinucleotide phosphate → Dihydroxyacetone phosphate + proton + Nicotinamide adenine dinucleotide phosphate - reduced | cytosol | 1.1.1.94 | SINF_RS09450 or SINF_RS09450 | -
glycerol-3-phosphate dehydrogenase (ubiquinone-8) | Glycerol 3-phosphate + Ubiquinone-8 → Dihydroxyacetone phosphate + Ubiquinol-8 | cytosol | 1.1.99.5 | WP_015695767.1 | -
glycerol 3 phosphate dehydrogenase FAD | Flavin adenine dinucleotide oxidized + Glycerol 3-phosphate → Dihydroxyacetone phosphate + Flavin adenine dinucleotide reduced | cytosol | 1.1.5.3 | WP_015695767.1 | -
Glycerophosphodiester phosphodiesterase (Glycerophosphoethanolamine) | sn-Glycero-3-phosphoethanolamine + Water → Ethanolamine + Glycerol 3-phosphate + proton | cytosol | 3.1.4.46 | WP_014335238.1 or SINF_RS08295 | -
Glycerophosphodiester phosphodiesterase (Glycerophosphoglycerol) | Glycerophosphoglycerol + Water → Glycerol 3-phosphate + Glycerol + proton | cytosol | 3.1.4.46 | WP_014335238.1 or SINF_RS08295 | -
anteisopentadecanoyl-Diacylglycerol kinase | 1,2-Dianteisopentadecanoyl-sn-glycerol + ATP → ADP + proton + 1,2-dianteisopentadecanoyl-sn-glycerol 3-phosphate (12-methyl-tetradecanoyl, anteiso-C15) | cytosol | 2.7.1.107 | SINF_RS07505 or WP_014334155.1 or I6H76_RS02445 | -
isohexadecanoyl-Diacylglycerol kinase | 1,2-Diisohexadecanoyl-sn-glycerol + ATP → ADP + proton + 1,2-diisohexadecanoyl-sn-glycerol 3-phosphate (14-methyl-pentadecanoyl, iso-C16) | cytosol | 2.7.1.107 | WP_014334155.1 or SINF_RS07505 or I6H76_RS02445 | -
isopentadecanoyl-Diacylglycerol kinase | 1,2-Diisopentadecanoyl-sn-glycerol + ATP → ADP + proton + 1,2-diisopentadecanoyl-sn-glycerol 3-phosphate (13-methyl-tetradecanoyl, iso-C15) | cytosol | 2.7.1.107 | I6H76_RS02445 or SINF_RS07505 or WP_014334155.1 | -
isotetradecanoyl-Diacylglycerol kinase | 1,2-Diisotetradecanoyl-sn-glycerol + ATP → ADP + proton + 1,2-diisotetradecanoyl-sn-glycerol 3-phosphate (12-methyl-tridecanoyl, iso-C14) | cytosol | 2.7.1.107 | I6H76_RS02445 or WP_014334155.1 or SINF_RS07505 | -
Lysolecithin 2,3-acylmutase | 2-Acyl-Sn-Glycero-3-Phosphocholine ⇌ lysophosphatidylcholine | cytosol | - | SINF_RS06625 or glmM | -